Organism: Sphingomonas spermidinifaciens. Proteins placed by automatic annotation (unreviewed entries).

Member: thymidylate synthase (EC 2.1.1.45). Genes: thyA (COC42_10085, A0A2A4AY48)
  dUMP + (6R)-5,10-methylene-5,6,7,8-tetrahydrofolate = 7,8-dihydrofolate + dTMP [RHEA:12104]

Pathway: dTTP biosynthesis (pyrimidine metabolism) in Sphingomonas spermidinifaciens.
